AGORA2 Anaerobiospirillum succiniciproducens DSM 640001: Vitamin B12 metabolism
Organism: Anaerobiospirillum succiniciproducens DSM 640001
9 reactions and 2 genes.

1. adenosylcobinamide-phosphate synthase, EC 6.3.1.10
   adenosyl-cobyric acid + 1-Aminopropan-2-ol + ATP -> Adenosyl cobinamide + ADP + H+ + phosphate  (cytosol)
   Genes: g.207031.CDS.800

2. Adenosyl cobinamide kinase, EC 2.7.1.156
   Adenosyl cobinamide + ATP -> Adenosyl cobinamide phosphate + ADP + H+  (cytosol)

3. Adenosyl cobinamide phosphate guanyltransferase, EC 2.7.1.156
   Adenosyl cobinamide phosphate + GTP + H+ -> Adenosine-GDP-cobinamide + Diphosphate  (cytosol)

4. Adenosylcobalamin 5-phosphate synthase, EC 3.1.3.73
   Adenosine-GDP-cobinamide + N1-(alpha-D-ribosyl)-5,6-dimethylbenzimidazole -> Adenosylcobalamin + GMP + H+  (cytosol)

5. Cobinamide adenyltransferase, EC 2.5.1.17
   ATP + Cobinamide + H+ <-> Adenosyl cobinamide + triphosphate(5-)  (cytosol)

6. adenosylcobinamide-phosphate synthase, EC 6.3.1.10
   adenosyl-cobyric acid + D-1-Aminopropan-2-ol O-phosphate + ATP -> Adenosyl cobinamide phosphate + ADP + H+ + phosphate  (cytosol)
   Genes: g.207031.CDS.800

7. precorrin-8X methylmutase, EC 5.4.1.2
   cobalt-precorrin 8 <-> Cobyrinate  (cytosol)
   Genes: g.207031.CDS.11

8. precorrin-8X methylmutase, EC 5.4.1.2
   H+ + Precorrin 8 -> Hydrogenobyrinate  (cytosol)
   Genes: g.207031.CDS.11

9. alpha-ribazole 5-phosphate phosphatase, EC 3.1.3.-
   N1-(5-Phospho-alpha-D-ribosyl)-5,6-dimethylbenzimidazole + H2O -> phosphate + N1-(alpha-D-ribosyl)-5,6-dimethylbenzimidazole  (cytosol)

Genes: g.207031.CDS.800, g.207031.CDS.11